Clusters of the STRING functional association network
Organism: Pimelobacter simplex
Each line gives the genes, then the name.

AIY19883.2 (Thiosulfate sulfurtransferase, rhodanese); AIY18163.1 (Putative integral membrane protein SCJ12.13c); AIY18890.1 (Putative sseC protein); AIY18891.2 (Thiosulfate sulfurtransferase, rhodanese); AIY18943.1 (Thiosulfate sulfurtransferase, rhodanese) -> Thiosulphate sulfurtransferase, conserved site, and Carboxypeptidase regulatory-like domain
AIY15622.1 (Dioxygenases related to 2-nitropropane dioxygenase); AIY19645.2 (Nitrate/nitrite transporter); nasA (Assimilatory nitrate reductase large subunit); AIY15773.1 (N-acetyl-1-D-myo-inosityl-2-amino-2-deoxy-alpha- D-glucopyranoside dea); AJR18013.1 (Glycosyltransferase, family 4); AIY15774.1 (Hypothetical protein); nasC (Nitrite reductase [NAD(P)H] large subunit); AJR18014.1 (Nitrite reductase [NAD(P)H] large subunit); AIY15776.1 (Uroporphyrinogen-III synthase); AIY15777.1 (Sirohydrochlorin ferrochelatase); AIY19323.2 (Butyryl-CoA dehydrogenase); AIY19432.1 (2-nitropropane dioxygenase) -> Mixed, incl. Nitrogen metabolism, and BFD-like [2Fe-2S]-binding domain
AIY15774.1 (Hypothetical protein); nasC (Nitrite reductase [NAD(P)H] large subunit); AJR18014.1 (Nitrite reductase [NAD(P)H] large subunit); AIY15776.1 (Uroporphyrinogen-III synthase); AIY15777.1 (Sirohydrochlorin ferrochelatase) -> BFD-like [2Fe-2S]-binding domain, and CbiX
AIY15622.1 (Dioxygenases related to 2-nitropropane dioxygenase); AIY19645.2 (Nitrate/nitrite transporter); nasA (Assimilatory nitrate reductase large subunit); AIY19323.2 (Butyryl-CoA dehydrogenase); AIY19432.1 (2-nitropropane dioxygenase) -> Nitronate monooxygenase, and Molybdopterin oxidoreductase Fe4S4 domain
AJR18202.1 (Putative dye-decolorizing peroxidase (DyP), encapsulated subgroup); AIY16597.1 (Putative formate dehydrogenase oxidoreductase protein); AIY16598.1 (Hypothetical protein); AIY16600.2 (Formate dehydrogenase O alpha subunit, selenocysteine-containing); AJR18203.1 (Formate dehydrogenase O beta subunit); AIY16601.1 (Formate dehydrogenase O putative subunit); AIY16602.1 (Hypothetical protein); selD (Selenide,water dikinase); selA (L-seryl-tRNA(Sec) selenium transferase); AIY16604.1 (Selenocysteine-specific translation elongation factor); AIY17556.1 (Formate dehydrogenase chain D) -> Mixed, incl. Selenium, and Sulfur carrier activity
AIY16600.2 (Formate dehydrogenase O alpha subunit, selenocysteine-containing); AJR18203.1 (Formate dehydrogenase O beta subunit); AIY16601.1 (Formate dehydrogenase O putative subunit); selD (Selenide,water dikinase); selA (L-seryl-tRNA(Sec) selenium transferase); AIY16604.1 (Selenocysteine-specific translation elongation factor) -> Selenium, and 4Fe-4S dicluster domain
AIY16605.1 (Rhodanese-related sulfurtransferase); AIY16606.1 (Oxalate/formate antiporter); AIY16607.1 (Hydrogen peroxide-inducible genes activator); AIY19774.2 (Hypothetical protein); AIY16608.2 (Transcriptional regulator, TetR family); dfrA (Putative NAD dependent epimerase/dehydratase family protein); AIY19940.2 (Putative iron sulfur protein (putative secreted protein)); AIY17602.2 (Putative iron sulfur protein (putative secreted protein)); AIY17603.2 (Hypothetical protein); AJR18440.1 (Maleylpyruvate isomerase, mycothiol-dependent); AIY17605.1 (Metallo-beta-lactamase superfamily protein); AIY17606.1 (Putative Nudix hydrolase YfcD); AJR18452.1 (Hydroxyacylglutathione hydrolase) -> Mixed, incl. Rieske iron-sulphur protein, and Metallo-beta-lactamase
AIY16606.1 (Oxalate/formate antiporter); AIY16607.1 (Hydrogen peroxide-inducible genes activator); AIY19774.2 (Hypothetical protein); AIY16608.2 (Transcriptional regulator, TetR family); dfrA (Putative NAD dependent epimerase/dehydratase family protein) -> Mixed, incl. Fatty acyl-coenzyme A reductase, NAD-binding domain, and Tetracyclin repressor-like, C-terminal domain
AIY19940.2 (Putative iron sulfur protein (putative secreted protein)); AIY17602.2 (Putative iron sulfur protein (putative secreted protein)); AIY17603.2 (Hypothetical protein); AJR18440.1 (Maleylpyruvate isomerase, mycothiol-dependent); AIY17605.1 (Metallo-beta-lactamase superfamily protein); AIY17606.1 (Putative Nudix hydrolase YfcD) -> Mixed, incl. Rieske iron-sulphur protein, and SCP2 sterol-binding domain superfamily
AJR18536.1 (Hypothetical protein); AIY15668.1 (Glutamate-1-semialdehyde aminotransferase); AJR18089.1 (Glycosyl transferase, family 2); AJR18090.1 (Hypothetical protein); rex (Redox-sensitive transcriptional regulator (AT-rich DNA-binding protein); hemA (Glutamyl-tRNA reductase); hemC1 (Porphobilinogen deaminase); AIY16081.1 (Uroporphyrinogen-III methyltransferase); AIY16082.1 (Putative RNA polymerase sigma factor); AIY16083.2 (Hypothetical protein); hemB (Porphobilinogen synthase); hemL (Glutamate-1-semialdehyde aminotransferase); AIY16085.1 (Putative, related to broad specificity phosphatase); AIY16086.1 (Thiol:disulfide oxidoreductase related to ResA); AIY16087.1 (Cytochrome c-type biogenesis protein CcdA (DsbD-like)); AIY16088.1 (Ccs1/ResB-related putative cytochrome C-type biogenesis protein); AIY16089.1 (Cytochrome c-type biogenesis protein CcsA/ResC); rnhA (Ribonuclease HI); AIY19852.1 (Hypothetical protein); AIY17074.1 (Helicase/SNF2 family domain protein); AJR18334.1 (Hypothetical protein); AIY17075.1 (ATP:Cob(I)alamin adenosyltransferase); hemH (Ferrochelatase, protoheme ferro-lyase); cobU_1 (Nicotinate-nucleotide--dimethylbenzimidazole phosphoribosyltransferase); cobS (Cobalamin synthase); cobU_2 (Adenosylcobinamide-phosphate guanylyltransferase); AIY19992.3 (Acid phosphatase); AIY18050.1 (Hypothetical protein); AIY18051.1 (YbgI); AIY18052.1 (Cobalamin biosynthesis protein CobG); AIY18053.2 (Cobalt-precorrin-8x methylmutase); cobI (Cobalt-precorrin-2 C20-methyltransferase); AIY19993.2 (Cobalt-precorrin-6y C5-methyltransferase); cobM (Cobalt-precorrin-4 C11-methyltransferase); chlD (ChlI component of cobalt chelatase involved in B12 biosynthesis); AIY18056.1 (Cobalamin biosynthesis protein BluB, 5,6-dimethylbenzimidazole synthas); cobO (Cobinamide adenolsyltransferase); cobB_3 (Cobyrinic acid ac-diamide synthase); cobD (Adenosylcobinamide-phosphate synthase); cobK (Cobalt-precorrin-6x reductase); cobQ (Cobyric acid synthase); AIY19996.2 (Hypothetical protein); AIY18067.1 (Precorrin-6A synthase); AIY18068.2 (CobN component of cobalt chelatase involved in B12 biosynthesis); AJR18539.1 (Hypothetical protein); AIY18735.1 (Hemoprotein HemQ, essential component of heme biosynthetic pathway in ); AIY18738.1 (Protoporphyrinogen IX oxidase, aerobic, HemY); hemE (Uroporphyrinogen III decarboxylase) -> Mixed, incl. Porphyrin and chlorophyll metabolism, and Cytochrome complex assembly
AJR18536.1 (Hypothetical protein); rnhA (Ribonuclease HI); AIY19852.1 (Hypothetical protein); AIY17074.1 (Helicase/SNF2 family domain protein); AJR18334.1 (Hypothetical protein); AIY17075.1 (ATP:Cob(I)alamin adenosyltransferase); cobU_1 (Nicotinate-nucleotide--dimethylbenzimidazole phosphoribosyltransferase); cobS (Cobalamin synthase); cobU_2 (Adenosylcobinamide-phosphate guanylyltransferase); AIY19992.3 (Acid phosphatase); AIY18050.1 (Hypothetical protein); AIY18051.1 (YbgI); AIY18052.1 (Cobalamin biosynthesis protein CobG); AIY18053.2 (Cobalt-precorrin-8x methylmutase); cobI (Cobalt-precorrin-2 C20-methyltransferase); AIY19993.2 (Cobalt-precorrin-6y C5-methyltransferase); cobM (Cobalt-precorrin-4 C11-methyltransferase); chlD (ChlI component of cobalt chelatase involved in B12 biosynthesis); AIY18056.1 (Cobalamin biosynthesis protein BluB, 5,6-dimethylbenzimidazole synthas); cobO (Cobinamide adenolsyltransferase); cobB_3 (Cobyrinic acid ac-diamide synthase); cobD (Adenosylcobinamide-phosphate synthase); cobK (Cobalt-precorrin-6x reductase); cobQ (Cobyric acid synthase); AIY19996.2 (Hypothetical protein); AIY18067.1 (Precorrin-6A synthase); AIY18068.2 (CobN component of cobalt chelatase involved in B12 biosynthesis); AJR18539.1 (Hypothetical protein) -> Mixed, incl. Cobalamin metabolic process, and Ribonuclease H domain
AJR18536.1 (Hypothetical protein); rnhA (Ribonuclease HI); cobU_1 (Nicotinate-nucleotide--dimethylbenzimidazole phosphoribosyltransferase); cobS (Cobalamin synthase); cobU_2 (Adenosylcobinamide-phosphate guanylyltransferase); AIY19992.3 (Acid phosphatase); AIY18050.1 (Hypothetical protein); AIY18051.1 (YbgI); AIY18052.1 (Cobalamin biosynthesis protein CobG); AIY18053.2 (Cobalt-precorrin-8x methylmutase); cobI (Cobalt-precorrin-2 C20-methyltransferase); AIY19993.2 (Cobalt-precorrin-6y C5-methyltransferase); cobM (Cobalt-precorrin-4 C11-methyltransferase); chlD (ChlI component of cobalt chelatase involved in B12 biosynthesis); AIY18056.1 (Cobalamin biosynthesis protein BluB, 5,6-dimethylbenzimidazole synthas); cobO (Cobinamide adenolsyltransferase); cobB_3 (Cobyrinic acid ac-diamide synthase); cobD (Adenosylcobinamide-phosphate synthase); cobK (Cobalt-precorrin-6x reductase); cobQ (Cobyric acid synthase); AIY19996.2 (Hypothetical protein); AIY18067.1 (Precorrin-6A synthase); AIY18068.2 (CobN component of cobalt chelatase involved in B12 biosynthesis) -> Cobalamin metabolic process, and Ribonuclease H domain
cobU_1 (Nicotinate-nucleotide--dimethylbenzimidazole phosphoribosyltransferase); cobS (Cobalamin synthase); cobU_2 (Adenosylcobinamide-phosphate guanylyltransferase); AIY18052.1 (Cobalamin biosynthesis protein CobG); AIY18053.2 (Cobalt-precorrin-8x methylmutase); cobI (Cobalt-precorrin-2 C20-methyltransferase); AIY19993.2 (Cobalt-precorrin-6y C5-methyltransferase); cobM (Cobalt-precorrin-4 C11-methyltransferase); chlD (ChlI component of cobalt chelatase involved in B12 biosynthesis); AIY18056.1 (Cobalamin biosynthesis protein BluB, 5,6-dimethylbenzimidazole synthas); cobO (Cobinamide adenolsyltransferase); cobB_3 (Cobyrinic acid ac-diamide synthase); cobD (Adenosylcobinamide-phosphate synthase); cobQ (Cobyric acid synthase); AIY18068.2 (CobN component of cobalt chelatase involved in B12 biosynthesis) -> Cobalamin metabolic process, and CobB/CobQ-like glutamine amidotransferase
AIY18052.1 (Cobalamin biosynthesis protein CobG); AIY18053.2 (Cobalt-precorrin-8x methylmutase); cobI (Cobalt-precorrin-2 C20-methyltransferase); AIY19993.2 (Cobalt-precorrin-6y C5-methyltransferase); cobM (Cobalt-precorrin-4 C11-methyltransferase); chlD (ChlI component of cobalt chelatase involved in B12 biosynthesis); AIY18056.1 (Cobalamin biosynthesis protein BluB, 5,6-dimethylbenzimidazole synthas); cobO (Cobinamide adenolsyltransferase); cobB_3 (Cobyrinic acid ac-diamide synthase); AIY18068.2 (CobN component of cobalt chelatase involved in B12 biosynthesis) -> Porphyrin and chlorophyll metabolism
AIY18053.2 (Cobalt-precorrin-8x methylmutase); cobI (Cobalt-precorrin-2 C20-methyltransferase); AIY19993.2 (Cobalt-precorrin-6y C5-methyltransferase); cobM (Cobalt-precorrin-4 C11-methyltransferase); cobB_3 (Cobyrinic acid ac-diamide synthase) -> Tetrapyrrole methylase, and CobB/CobQ-like glutamine amidotransferase
cobU_1 (Nicotinate-nucleotide--dimethylbenzimidazole phosphoribosyltransferase); cobS (Cobalamin synthase); cobU_2 (Adenosylcobinamide-phosphate guanylyltransferase); cobD (Adenosylcobinamide-phosphate synthase); cobQ (Cobyric acid synthase) -> Cobalamin biosynthesis
AIY15933.1 (3-ketosteroid-delta-1-dehydrogenase); AIY17336.1 (Transcriptional regulator, TetR family); AIY17339.1 (acyl-CoA dehydrogenase, Mycobacterial subgroup FADE34); AIY17344.1 (acyl-CoA dehydrogenase, Mycobacterial subgroup FADE29); AIY17345.1 (Steroid enoyl-CoA hydratase); AIY19895.2 (Hypothetical protein); AIY17346.1 (Steroid enoyl-CoA hydratase); AIY17347.1 (Putative thiolase); AIY17405.1 (Transcriptional regulator, TetR family); AIY17406.1 (GTP cyclohydrolase II); AJR18408.1 (Hypothetical protein); AIY17541.1 (Fumarate reductase/succinate dehydrogenase flavoprotein, N-terminal:FA); AIY19941.2 (3-ketosteroid-9-alpha-hydroxylase, subunit B); AIY17611.1 (3-ketosteroid-9-alpha-hydroxylase, subunit A); AIY17612.1 (acyl-CoA dehydrogenase, Mycobacterial subgroup FADE26); AIY17613.1 (acyl-CoA dehydrogenase, Mycobacterial subgroup FADE27); fadD1 (acyl-CoA synthetase, Mycobacterial subgroup fadD17); AIY17630.2 (Hypothetical protein); AIY17631.1 (acetyl-CoA acetyltransferase ltp4); atoB_3 (acetyl-CoA acetyltransferase ltp3); AIY17645.2 (Short chain dehydrogenase); AIY19942.3 (CoA-transferase subunit alpha); AIY17647.1 (CoA-transferase subunit beta); AIY17648.1 (2-nitropropane dioxygenase); AIY17656.2 (Short chain dehydrogenase); AIY17657.1 (acyl-CoA dehydrogenase, Mycobacterial subgroup FADE30); AIY17658.1 (acyl-CoA dehydrogenase, Mycobacterial subgroup FADE31); AIY17659.1 (acyl-CoA dehydrogenase, Mycobacterial subgroup FADE32); AIY17660.1 (acyl-CoA dehydrogenase, Mycobacterial subgroup FADE33); AIY19945.2 (Flavin reductase); AIY19946.2 (2,3-dihydroxybiphenyl 1,2-dioxygenase); AIY17662.1 (Oxidoreductase); AIY17665.3 (3-ketosteroid-delta-1-dehydrogenase); AIY17922.1 (Bile acid 7-alpha dehydratase BaiE); AIY18198.2 (3-ketosteroid-9-alpha-hydroxylase); AJR18567.1 (Bile acid 7-alpha dehydratase BaiE); AIY18283.1 (Short-chain dehydrogenase/reductase SDR); AIY18351.1 (Hypothetical protein); AIY19006.1 (Steroid delta-isomerase); AIY19045.1 (Hypothetical protein); AIY19047.1 (Oxidoreductase); AIY19048.1 (Hypothetical protein); AIY19051.2 (Short-chain dehydrogenase); AIY19052.1 (Hypothetical protein); AIY19094.1 (Ketosteroid isomerase); AIY20168.2 (Fumarate reductase/succinate dehydrogenase flavoprotein, N-terminal:FA); AIY20177.2 (CoA-transferase subunit alpha); AIY19235.1 (CoA-transferase subunit beta); AIY19236.1 (Transcriptional regulator, TetR family); AIY19521.1 (3-ketosteroid-9-alpha-hydroxylase, subunit A); AIY19522.2 (3-ketosteroid-9-alpha-hydroxylase, subunit B); AIY19523.3 (2-hydroxy-6-oxo-6-phenylhexa-2,4-dienoate hydrolase); AIY19524.1 (Flavin oxidoreductase); AIY19525.1 (2,3-dihydroxybiphenyl 1,2-dioxygenase); AIY19526.1 (Hydroxylase); ksdD (3-ketosteroid-delta1-dehydrogenase); ksdI (Steroid delta-isomerase); AIY19529.1 (3-ketosteroid-delta-1-dehydrogenase) -> Mixed, incl. Steroid metabolic process, and Acyl-CoA dehydrogenase/oxidase, N-terminal domain superfamily
AIY15933.1 (3-ketosteroid-delta-1-dehydrogenase); AIY17336.1 (Transcriptional regulator, TetR family); AIY17339.1 (acyl-CoA dehydrogenase, Mycobacterial subgroup FADE34); AIY17344.1 (acyl-CoA dehydrogenase, Mycobacterial subgroup FADE29); AIY17345.1 (Steroid enoyl-CoA hydratase); AIY19895.2 (Hypothetical protein); AIY17346.1 (Steroid enoyl-CoA hydratase); AIY17347.1 (Putative thiolase); AJR18408.1 (Hypothetical protein); AIY17541.1 (Fumarate reductase/succinate dehydrogenase flavoprotein, N-terminal:FA); AIY19941.2 (3-ketosteroid-9-alpha-hydroxylase, subunit B); AIY17611.1 (3-ketosteroid-9-alpha-hydroxylase, subunit A); AIY17612.1 (acyl-CoA dehydrogenase, Mycobacterial subgroup FADE26); AIY17613.1 (acyl-CoA dehydrogenase, Mycobacterial subgroup FADE27); fadD1 (acyl-CoA synthetase, Mycobacterial subgroup fadD17); AIY17630.2 (Hypothetical protein); AIY17631.1 (acetyl-CoA acetyltransferase ltp4); atoB_3 (acetyl-CoA acetyltransferase ltp3); AIY17645.2 (Short chain dehydrogenase); AIY19942.3 (CoA-transferase subunit alpha); AIY17647.1 (CoA-transferase subunit beta); AIY17648.1 (2-nitropropane dioxygenase); AIY17656.2 (Short chain dehydrogenase); AIY17657.1 (acyl-CoA dehydrogenase, Mycobacterial subgroup FADE30); AIY17658.1 (acyl-CoA dehydrogenase, Mycobacterial subgroup FADE31); AIY17659.1 (acyl-CoA dehydrogenase, Mycobacterial subgroup FADE32); AIY17660.1 (acyl-CoA dehydrogenase, Mycobacterial subgroup FADE33); AIY19945.2 (Flavin reductase); AIY19946.2 (2,3-dihydroxybiphenyl 1,2-dioxygenase); AIY17662.1 (Oxidoreductase); AIY17665.3 (3-ketosteroid-delta-1-dehydrogenase); AIY17922.1 (Bile acid 7-alpha dehydratase BaiE); AIY18198.2 (3-ketosteroid-9-alpha-hydroxylase); AJR18567.1 (Bile acid 7-alpha dehydratase BaiE); AIY19006.1 (Steroid delta-isomerase); AIY19047.1 (Oxidoreductase); AIY19048.1 (Hypothetical protein); AIY19051.2 (Short-chain dehydrogenase); AIY19052.1 (Hypothetical protein); AIY19094.1 (Ketosteroid isomerase); AIY20168.2 (Fumarate reductase/succinate dehydrogenase flavoprotein, N-terminal:FA); AIY20177.2 (CoA-transferase subunit alpha); AIY19235.1 (CoA-transferase subunit beta); AIY19236.1 (Transcriptional regulator, TetR family); AIY19521.1 (3-ketosteroid-9-alpha-hydroxylase, subunit A); AIY19522.2 (3-ketosteroid-9-alpha-hydroxylase, subunit B); AIY19523.3 (2-hydroxy-6-oxo-6-phenylhexa-2,4-dienoate hydrolase); AIY19524.1 (Flavin oxidoreductase); AIY19525.1 (2,3-dihydroxybiphenyl 1,2-dioxygenase); AIY19526.1 (Hydroxylase); ksdD (3-ketosteroid-delta1-dehydrogenase); ksdI (Steroid delta-isomerase); AIY19529.1 (3-ketosteroid-delta-1-dehydrogenase) -> Mixed, incl. Steroid degradation, and Sterol catabolic process
AJR18536.1 (Hypothetical protein); rnhA (Ribonuclease HI); AIY19992.3 (Acid phosphatase); AIY18050.1 (Hypothetical protein); AIY18051.1 (YbgI) -> Ribonuclease H domain, and Nitrogen regulatory protein PII/ATP phosphoribosyltransferase, C-terminal
AIY15933.1 (3-ketosteroid-delta-1-dehydrogenase); AJR18408.1 (Hypothetical protein); AIY17541.1 (Fumarate reductase/succinate dehydrogenase flavoprotein, N-terminal:FA); AIY19941.2 (3-ketosteroid-9-alpha-hydroxylase, subunit B); AIY17611.1 (3-ketosteroid-9-alpha-hydroxylase, subunit A); AIY19945.2 (Flavin reductase); AIY19946.2 (2,3-dihydroxybiphenyl 1,2-dioxygenase); AIY17662.1 (Oxidoreductase); AIY17665.3 (3-ketosteroid-delta-1-dehydrogenase); AIY17922.1 (Bile acid 7-alpha dehydratase BaiE); AIY18198.2 (3-ketosteroid-9-alpha-hydroxylase); AJR18567.1 (Bile acid 7-alpha dehydratase BaiE); AIY19006.1 (Steroid delta-isomerase); AIY19047.1 (Oxidoreductase); AIY19048.1 (Hypothetical protein); AIY19051.2 (Short-chain dehydrogenase); AIY19052.1 (Hypothetical protein); AIY19094.1 (Ketosteroid isomerase); AIY20168.2 (Fumarate reductase/succinate dehydrogenase flavoprotein, N-terminal:FA); AIY19521.1 (3-ketosteroid-9-alpha-hydroxylase, subunit A); AIY19522.2 (3-ketosteroid-9-alpha-hydroxylase, subunit B); AIY19523.3 (2-hydroxy-6-oxo-6-phenylhexa-2,4-dienoate hydrolase); AIY19524.1 (Flavin oxidoreductase); AIY19525.1 (2,3-dihydroxybiphenyl 1,2-dioxygenase); AIY19526.1 (Hydroxylase); ksdD (3-ketosteroid-delta1-dehydrogenase); ksdI (Steroid delta-isomerase); AIY19529.1 (3-ketosteroid-delta-1-dehydrogenase) -> Steroid degradation, and SnoaL-like domain
AIY15668.1 (Glutamate-1-semialdehyde aminotransferase); AJR18089.1 (Glycosyl transferase, family 2); AJR18090.1 (Hypothetical protein); rex (Redox-sensitive transcriptional regulator (AT-rich DNA-binding protein); hemA (Glutamyl-tRNA reductase); hemC1 (Porphobilinogen deaminase); AIY16081.1 (Uroporphyrinogen-III methyltransferase); AIY16082.1 (Putative RNA polymerase sigma factor); AIY16083.2 (Hypothetical protein); hemB (Porphobilinogen synthase); hemL (Glutamate-1-semialdehyde aminotransferase); AIY16085.1 (Putative, related to broad specificity phosphatase); AIY16086.1 (Thiol:disulfide oxidoreductase related to ResA); AIY16087.1 (Cytochrome c-type biogenesis protein CcdA (DsbD-like)); AIY16088.1 (Ccs1/ResB-related putative cytochrome C-type biogenesis protein); AIY16089.1 (Cytochrome c-type biogenesis protein CcsA/ResC); hemH (Ferrochelatase, protoheme ferro-lyase); AIY18735.1 (Hemoprotein HemQ, essential component of heme biosynthetic pathway in ); AIY18738.1 (Protoporphyrinogen IX oxidase, aerobic, HemY); hemE (Uroporphyrinogen III decarboxylase) -> Heme biosynthetic process, and Cytochrome complex assembly
AIY15668.1 (Glutamate-1-semialdehyde aminotransferase); hemA (Glutamyl-tRNA reductase); hemC1 (Porphobilinogen deaminase); AIY16081.1 (Uroporphyrinogen-III methyltransferase); hemB (Porphobilinogen synthase); hemL (Glutamate-1-semialdehyde aminotransferase); AIY16085.1 (Putative, related to broad specificity phosphatase); AIY16086.1 (Thiol:disulfide oxidoreductase related to ResA); AIY16087.1 (Cytochrome c-type biogenesis protein CcdA (DsbD-like)); AIY16088.1 (Ccs1/ResB-related putative cytochrome C-type biogenesis protein); AIY16089.1 (Cytochrome c-type biogenesis protein CcsA/ResC); hemH (Ferrochelatase, protoheme ferro-lyase); AIY18735.1 (Hemoprotein HemQ, essential component of heme biosynthetic pathway in ); AIY18738.1 (Protoporphyrinogen IX oxidase, aerobic, HemY); hemE (Uroporphyrinogen III decarboxylase) -> Heme biosynthetic process, and Cytochrome complex assembly
AIY15933.1 (3-ketosteroid-delta-1-dehydrogenase); AIY17541.1 (Fumarate reductase/succinate dehydrogenase flavoprotein, N-terminal:FA); AIY19941.2 (3-ketosteroid-9-alpha-hydroxylase, subunit B); AIY17611.1 (3-ketosteroid-9-alpha-hydroxylase, subunit A); AIY19945.2 (Flavin reductase); AIY19946.2 (2,3-dihydroxybiphenyl 1,2-dioxygenase); AIY17662.1 (Oxidoreductase); AIY17665.3 (3-ketosteroid-delta-1-dehydrogenase); AIY18198.2 (3-ketosteroid-9-alpha-hydroxylase); AIY19006.1 (Steroid delta-isomerase); AIY19094.1 (Ketosteroid isomerase); AIY20168.2 (Fumarate reductase/succinate dehydrogenase flavoprotein, N-terminal:FA); AIY19521.1 (3-ketosteroid-9-alpha-hydroxylase, subunit A); AIY19522.2 (3-ketosteroid-9-alpha-hydroxylase, subunit B); AIY19523.3 (2-hydroxy-6-oxo-6-phenylhexa-2,4-dienoate hydrolase); AIY19524.1 (Flavin oxidoreductase); AIY19525.1 (2,3-dihydroxybiphenyl 1,2-dioxygenase); AIY19526.1 (Hydroxylase); ksdD (3-ketosteroid-delta1-dehydrogenase); ksdI (Steroid delta-isomerase); AIY19529.1 (3-ketosteroid-delta-1-dehydrogenase) -> Steroid degradation
AIY15668.1 (Glutamate-1-semialdehyde aminotransferase); hemA (Glutamyl-tRNA reductase); hemC1 (Porphobilinogen deaminase); AIY16081.1 (Uroporphyrinogen-III methyltransferase); hemB (Porphobilinogen synthase); hemL (Glutamate-1-semialdehyde aminotransferase); hemH (Ferrochelatase, protoheme ferro-lyase); AIY18735.1 (Hemoprotein HemQ, essential component of heme biosynthetic pathway in ); AIY18738.1 (Protoporphyrinogen IX oxidase, aerobic, HemY); hemE (Uroporphyrinogen III decarboxylase) -> Heme biosynthetic process
hemA (Glutamyl-tRNA reductase); hemC1 (Porphobilinogen deaminase); AIY16081.1 (Uroporphyrinogen-III methyltransferase); hemB (Porphobilinogen synthase); hemL (Glutamate-1-semialdehyde aminotransferase) -> Protoporphyrinogen IX metabolic process
AIY15933.1 (3-ketosteroid-delta-1-dehydrogenase); AIY17541.1 (Fumarate reductase/succinate dehydrogenase flavoprotein, N-terminal:FA); AIY19941.2 (3-ketosteroid-9-alpha-hydroxylase, subunit B); AIY17611.1 (3-ketosteroid-9-alpha-hydroxylase, subunit A); AIY17665.3 (3-ketosteroid-delta-1-dehydrogenase); AIY18198.2 (3-ketosteroid-9-alpha-hydroxylase); AIY19006.1 (Steroid delta-isomerase); AIY19094.1 (Ketosteroid isomerase); AIY20168.2 (Fumarate reductase/succinate dehydrogenase flavoprotein, N-terminal:FA); AIY19521.1 (3-ketosteroid-9-alpha-hydroxylase, subunit A); AIY19522.2 (3-ketosteroid-9-alpha-hydroxylase, subunit B); ksdD (3-ketosteroid-delta1-dehydrogenase); ksdI (Steroid delta-isomerase); AIY19529.1 (3-ketosteroid-delta-1-dehydrogenase) -> Steroid degradation
AIY16085.1 (Putative, related to broad specificity phosphatase); AIY16086.1 (Thiol:disulfide oxidoreductase related to ResA); AIY16087.1 (Cytochrome c-type biogenesis protein CcdA (DsbD-like)); AIY16088.1 (Ccs1/ResB-related putative cytochrome C-type biogenesis protein); AIY16089.1 (Cytochrome c-type biogenesis protein CcsA/ResC) -> Cytochrome complex assembly, and Redoxin
AJR18089.1 (Glycosyl transferase, family 2); AJR18090.1 (Hypothetical protein); rex (Redox-sensitive transcriptional regulator (AT-rich DNA-binding protein); AIY16082.1 (Putative RNA polymerase sigma factor); AIY16083.2 (Hypothetical protein) -> Mixed, incl. CoA binding domain, and Quinoprotein alcohol dehydrogenase-like superfamily
kbl_1 (2-amino-3-ketobutyrate coenzyme A ligase); AIY16762.2 (Basic proline-rich protein precursor); AIY16764.1 (Hypothetical protein); AIY16765.1 (Thiol peroxidase, Bcp-type); AJR18241.1 (Substrate-specific component NikM of nickel ECF transporter); AIY16766.1 (Additional substrate-specific component NikN of nickel ECF transporter); AIY16767.2 (Transmembrane component NikQ of energizing module of nickel ECF transp); AIY16768.1 (ATPase component NikO of energizing module of nickel ECF transporter); AIY16769.1 (Hypothetical protein); AIY18284.1 (Hypothetical protein); AIY18285.2 (Putative biotin repressor from TetR family); AIY18286.1 (Substrate-specific component BioY of biotin ECF transporter); AIY18287.1 (ATPase component BioM of energizing module of biotin ECF transporter); AIY18288.1 (Transmembrane component BioN of energizing module of biotin ECF transp); AIY18289.1 (Hypothetical protein); rpoE_9 (Putative RNA polymerase ECF-subfamily sigma factor); bioB (Biotin synthase); bioA (Adenosylmethionine-8-amino-7-oxononanoate aminotransferase); AIY18292.1 (8-amino-7-oxononanoate synthase); bioD (Dethiobiotin synthetase) -> Mixed, incl. Biotin metabolic process, and Cobalt ion transport
